A KEGG organism pathway
Organism: Laribacter hongkongensis (Prokaryotes > Bacteria > Betaproteobacteria > Laribacter)
Projected from a reference pathway through KEGG orthologs, so not all of it need apply to this organism.
Only part of this genome's gene assignments is listed here.

## Reaction sequence 1 (genes listed for only part of it)
(1) Palmitoyl-CoA => trans-Hexadec-2-enoyl-CoA. Reaction R01279.
(2) trans-Hexadec-2-enoyl-CoA <=> (S)-3-Hydroxyhexadecanoyl-CoA. (S)-3-Hydroxyhexadecanoyl-CoA <=> trans-Hexadec-2-enoyl-CoA + H2O (R04738, EC 4.2.1.17). Catalysed by enoyl-CoA hydratase: LHK_00990.
(3) (S)-3-Hydroxyhexadecanoyl-CoA <=> 3-Oxopalmitoyl-CoA. (S)-3-Hydroxyhexadecanoyl-CoA + NAD+ <=> 3-Oxopalmitoyl-CoA + NADH + H+ (R04737, EC 1.1.1.35). Catalysed by 3-hydroxyacyl-CoA dehydrogenase: fadB (LHK_01609).
(4) 3-Oxopalmitoyl-CoA <=> Tetradecanoyl-CoA + Acetyl-CoA. Tetradecanoyl-CoA + Acetyl-CoA <=> CoA + 3-Oxopalmitoyl-CoA (R03991, EC 2.3.1.16). Catalysed by acetyl-CoA acyltransferase: fadA (LHK_01610).
(5) Tetradecanoyl-CoA => trans-Tetradec-2-enoyl-CoA. Reaction R03990.
(6) trans-Tetradec-2-enoyl-CoA <=> (S)-3-Hydroxytetradecanoyl-CoA. (S)-3-Hydroxytetradecanoyl-CoA <=> trans-Tetradec-2-enoyl-CoA + H2O (R04740, EC 4.2.1.17). Catalysed by enoyl-CoA hydratase: LHK_00990.
(7) (S)-3-Hydroxytetradecanoyl-CoA <=> 3-Oxotetradecanoyl-CoA. (S)-3-Hydroxytetradecanoyl-CoA + NAD+ <=> 3-Oxotetradecanoyl-CoA + NADH (R04739, EC 1.1.1.35). Catalysed by 3-hydroxyacyl-CoA dehydrogenase: fadB.
(8) 3-Oxotetradecanoyl-CoA <=> Lauroyl-CoA + Acetyl-CoA. Lauroyl-CoA + Acetyl-CoA <=> CoA + 3-Oxotetradecanoyl-CoA (R03858, EC 2.3.1.16). Catalysed by acetyl-CoA acyltransferase: fadA.
(9) Lauroyl-CoA => 2-trans-Dodecenoyl-CoA. Reaction R03857.
(10) 2-trans-Dodecenoyl-CoA <=> (S)-3-Hydroxydodecanoyl-CoA. (S)-3-Hydroxydodecanoyl-CoA <=> 2-trans-Dodecenoyl-CoA + H2O (R04170, EC 4.2.1.17). Catalysed by enoyl-CoA hydratase: LHK_00990.
(11) (S)-3-Hydroxydodecanoyl-CoA <=> 3-Oxododecanoyl-CoA. (S)-3-Hydroxydodecanoyl-CoA + NAD+ <=> 3-Oxododecanoyl-CoA + NADH + H+ (R04741, EC 1.1.1.35). Catalysed by 3-hydroxyacyl-CoA dehydrogenase: fadB.
(12) 3-Oxododecanoyl-CoA <=> Decanoyl-CoA + Acetyl-CoA. Decanoyl-CoA + Acetyl-CoA <=> CoA + 3-Oxododecanoyl-CoA (R04742, EC 2.3.1.16). Catalysed by acetyl-CoA acyltransferase: fadA.
(13) Decanoyl-CoA => trans-Dec-2-enoyl-CoA. Reaction R04754.
(14) trans-Dec-2-enoyl-CoA <=> (S)-Hydroxydecanoyl-CoA. (S)-Hydroxydecanoyl-CoA <=> trans-Dec-2-enoyl-CoA + H2O (R04744, EC 4.2.1.17). Catalysed by enoyl-CoA hydratase: LHK_00990.
(15) (S)-Hydroxydecanoyl-CoA <=> 3-Oxodecanoyl-CoA. (S)-Hydroxydecanoyl-CoA + NAD+ <=> 3-Oxodecanoyl-CoA + NADH + H+ (R04743, EC 1.1.1.35). Catalysed by 3-hydroxyacyl-CoA dehydrogenase: fadB.
(16) 3-Oxodecanoyl-CoA <=> Octanoyl-CoA + Acetyl-CoA. Octanoyl-CoA + Acetyl-CoA <=> CoA + 3-Oxodecanoyl-CoA (R03778, EC 2.3.1.16). Catalysed by acetyl-CoA acyltransferase: fadA.
(17) Octanoyl-CoA => trans-Oct-2-enoyl-CoA. Reaction R03777.
(18) trans-Oct-2-enoyl-CoA <=> (S)-3-Hydroxyoctanoyl-CoA. (S)-3-Hydroxyoctanoyl-CoA <=> trans-Oct-2-enoyl-CoA + H2O (R04746, EC 4.2.1.17). Catalysed by enoyl-CoA hydratase: LHK_00990.
(19) (S)-3-Hydroxyoctanoyl-CoA <=> 3-Oxooctanoyl-CoA. (S)-3-Hydroxyoctanoyl-CoA + NAD+ <=> 3-Oxooctanoyl-CoA + NADH + H+ (R04745, EC 1.1.1.35). Catalysed by 3-hydroxyacyl-CoA dehydrogenase: fadB.
(20) 3-Oxooctanoyl-CoA <=> Hexanoyl-CoA + Acetyl-CoA. Hexanoyl-CoA + Acetyl-CoA <=> CoA + 3-Oxooctanoyl-CoA (R04747, EC 2.3.1.16). Catalysed by acetyl-CoA acyltransferase: fadA.
(21) Hexanoyl-CoA => trans-Hex-2-enoyl-CoA. Reaction R04751.
(22) trans-Hex-2-enoyl-CoA <=> (S)-Hydroxyhexanoyl-CoA. (S)-Hydroxyhexanoyl-CoA <=> trans-Hex-2-enoyl-CoA + H2O (R04749, EC 4.2.1.17). Catalysed by enoyl-CoA hydratase: LHK_00990.
(23) (S)-Hydroxyhexanoyl-CoA <=> 3-Oxohexanoyl-CoA. (S)-Hydroxyhexanoyl-CoA + NAD+ <=> 3-Oxohexanoyl-CoA + NADH + H+ (R04748, EC 1.1.1.35). Catalysed by 3-hydroxyacyl-CoA dehydrogenase: fadB.
(24) 3-Oxohexanoyl-CoA <=> Butanoyl-CoA + Acetyl-CoA. Acetyl-CoA + Butanoyl-CoA <=> CoA + 3-Oxohexanoyl-CoA (R01177, EC 2.3.1.16, 2.3.1.9). Catalysed by acetyl-CoA C-acetyltransferase: LHK_00206, thiL (LHK_01112); acetyl-CoA acyltransferase: fadA.
(25) Butanoyl-CoA => Crotonoyl-CoA. Reaction R01175.
(26) Crotonoyl-CoA <=> (S)-3-Hydroxybutanoyl-CoA. (S)-3-Hydroxybutanoyl-CoA <=> Crotonoyl-CoA + H2O (R03026, EC 4.2.1.17). Catalysed by enoyl-CoA hydratase: LHK_00990.
(27) (S)-3-Hydroxybutanoyl-CoA <=> Acetoacetyl-CoA. (S)-3-Hydroxybutanoyl-CoA + NAD+ <=> Acetoacetyl-CoA + NADH + H+ (R01975, EC 1.1.1.35). Catalysed by 3-hydroxyacyl-CoA dehydrogenase: fadB.
(28) Acetoacetyl-CoA <=> Acetyl-CoA. 2 Acetyl-CoA <=> CoA + Acetoacetyl-CoA (R00238, EC 2.3.1.16, 2.3.1.9). Catalysed by acetyl-CoA C-acetyltransferase: LHK_00206, thiL; acetyl-CoA acyltransferase: fadA.

## Further reactions
  Hexadecanoic acid <=> Palmitoyl-CoA. ATP + Hexadecanoic acid + CoA <=> AMP + Palmitoyl-CoA + Diphosphate (R01280, EC 6.2.1.3). Catalysed by long-chain-fatty-acid---CoA ligase: acs2 (LHK_00209), LHK_00715, fadD2 (LHK_01931).
  Glutaryl-CoA => Crotonoyl-CoA. Glutaryl-CoA + FAD <=> FADH2 + Crotonoyl-CoA + CO2 (R02487, EC 1.3.8.6). Catalysed by glutaryl-CoA dehydrogenase: LHK_02894.
  Primary alcohol <=> Aldehyde. Primary alcohol + NAD+ <=> Aldehyde + NADH + H+ (R00623, EC 1.1.1.1). Catalysed by S-(hydroxymethyl)glutathione dehydrogenase / alcohol dehydrogenase: fdhG (LHK_02379).
  Oxidized rubredoxin => Reduced rubredoxin. 2 Reduced rubredoxin + NAD+ + H+ <=> 2 Oxidized rubredoxin + NADH (R02000, EC 1.18.1.1). Catalysed by rubredoxin---NAD+ reductase: LHK_03088.

Name of this pathway: Fatty acid degradation - Laribacter hongkongensis
KEGG pathway lhk00071
Class: Metabolism > Lipid metabolism

## Modules complete in this genome
  beta-Oxidation, acyl-CoA synthesis (M00086)
